One subsystem of 16bestgem Saccharina latissima FEMALE, a genome-scale metabolic model of Saccharina latissima: 4 reactions and 14 genes.

reaction | equation | compartment | EC | gene rule | PMID
octanoyl:GcvH transferase | an octanoyl-[acp] + [glycine cleavage system lipoyl-carrier protein]-L-lysine -> a [glycine-cleavage complex H protein] N6-octanoyl-L-lysine + a soluble [acyl-carrier protein] + H+ | cytosol | - | (S_latissima_F_contig780_15681_1 and S_latissima_F_contig2188_6706_1) or (S_latissima_F_contig780_15680_1) or (S_latissima_F_contig2188_6706_1) or (S_latissima_F_contig780_15681_1) or (S_latissima_F_contig144_3193_1) or (S_latissima_F_contig511_12773_1) | -
RXN-14950 | 2 S-adenosyl-L-methionine + a [glycine-cleavage complex H protein] N6-octanoyl-L-lysine + 2 a sulfurated + 2 a reduced [2Fe-2S] ferredoxin -> 2 L-methionine + 2 5'-deoxyadenosine + 2 an unsulfurated + 2 an oxidized [2Fe-2S] ferredoxin + a [glycine-cleavage complex H protein] N6-[(R)-lipoyl]-L-lysine | cytosol | - | (S_latissima_F_contig96_17336_1) or (S_latissima_F_contig235_7346_1) or (S_latissima_F_contig338_10082_1) or (S_latissima_F_contig2_5935_1) or (S_latissima_F_contig372_10657_1) or (S_latissima_F_contig29_9015_1) or (S_latissima_F_contig337_10060_1 and S_latissima_F_contig337_10061_1) or (S_latissima_F_contig87_16585_1) or (S_latissima_F_contig780_15680_1) or (S_latissima_F_contig235_7346_1 and S_latissima_F_contig2_5935_1) or (S_latissima_F_contig337_10060_1) or (S_latissima_F_contig337_10061_1) or (S_latissima_F_contig780_15681_1) | -
RXN-14957 | 2 S-adenosyl-L-methionine + a [pyruvate dehydrogenase E2 protein] N6-octanoyl-L-lysine + 2 a sulfurated + 2 a reduced [2Fe-2S] ferredoxin -> a [pyruvate dehydrogenase E2 protein] N6-lipoyl-L-lysine + 2 L-methionine + 2 5'-deoxyadenosine + 2 an unsulfurated + 2 an oxidized [2Fe-2S] ferredoxin | cytosol | - | (S_latissima_F_contig2_5935_1) or (S_latissima_F_contig338_10082_1) or (S_latissima_F_contig780_15681_1) or (S_latissima_F_contig96_17336_1) or (S_latissima_F_contig235_7346_1) or (S_latissima_F_contig372_10657_1) or (S_latissima_F_contig29_9015_1) or (S_latissima_F_contig337_10060_1 and S_latissima_F_contig337_10061_1) or (S_latissima_F_contig87_16585_1) or (S_latissima_F_contig780_15680_1) or (S_latissima_F_contig235_7346_1 and S_latissima_F_contig2_5935_1) or (S_latissima_F_contig337_10060_1) or (S_latissima_F_contig337_10061_1) | -
RXN-14959 | 2 S-adenosyl-L-methionine + a [2-oxoglutarate-dehydrogenase E2 protein] N6-octanoyl-L-lysine + 2 a sulfurated + 2 a reduced [2Fe-2S] ferredoxin -> a [2-oxoglutarate dehydrogenase E2 protein] N6-lipoyl-L-lysine + 2 L-methionine + 2 5'-deoxyadenosine + 2 an unsulfurated + 2 an oxidized [2Fe-2S] ferredoxin | cytosol | - | (S_latissima_F_contig337_10060_1 and S_latissima_F_contig337_10061_1) or (S_latissima_F_contig96_17336_1) or (S_latissima_F_contig338_10082_1) or (S_latissima_F_contig235_7346_1) or (S_latissima_F_contig87_16585_1) or (S_latissima_F_contig2_5935_1) or (S_latissima_F_contig29_9015_1) or (S_latissima_F_contig372_10657_1) or (S_latissima_F_contig235_7346_1 and S_latissima_F_contig2_5935_1) or (S_latissima_F_contig337_10060_1) or (S_latissima_F_contig337_10061_1) or (S_latissima_F_contig780_15681_1) or (S_latissima_F_contig780_15680_1) | -

Subsystem: lipoate biosynthesis and incorporation (yeast)